Pathway: Lysine degradation - Geovibrio thiophilus
KEGG pathway gtl00310
Organism: Geovibrio thiophilus (Prokaryotes > Bacteria > Deferribacterota > Geovibrio)
Genes are placed on KEGG's reference pathway by orthology. The organism may not use every step.
Class: Metabolism > Amino acid metabolism

[Reactions]
- 5-Aminopentanoate <=> 5-Oxopentanoate. 5-Aminopentanoate + 2-Oxoglutarate <=> 5-Oxopentanoate + L-Glutamate (R02274, EC 2.6.1.48). Catalysed by 4-aminobutyrate aminotransferase / (S)-3-amino-2-methylpropionate transaminase / 5-aminovalerate transaminase: gabT (EP073_04295), gabT (EP073_08695).
- L-Lysine <=> D-Lysine (R00460, EC 5.1.1.10). Catalysed by amino-acid racemase: EP073_01705.
- Enzyme N6-(dihydrolipoyl)lysine => Enzyme N6-(lipoyl)lysine. Enzyme N6-(dihydrolipoyl)lysine + NAD+ <=> Enzyme N6-(lipoyl)lysine + NADH + H+ (R07618, EC 1.8.1.4). Catalysed by dihydrolipoyl dehydrogenase: EP073_07555.
- Cadaverine => 5-Aminopentanal. Cadaverine + 2-Oxoglutarate <=> 5-Aminopentanal + L-Glutamate (R12214, EC 2.6.1.82). Catalysed by putrescine aminotransferase: EP073_04260.
- L-Lysine <=> (3S)-3,6-Diaminohexanoate (R00461, EC 5.4.3.2). Catalysed by lysine 2,3-aminomutase: ablA (EP073_02615).
